Organism: Powellomyces hirtus. Proteins placed by automatic annotation (unreviewed entries).

Sub-pathway: succinate from succinyl-CoA (ligase route)
Step 1 of 1: succinate--CoA ligase (ADP-forming) (EC 6.2.1.5). Genes: PhCBS80983_g05912 (A0A507DRV7)
  succinate + ATP + CoA = succinyl-CoA + ADP + phosphate [RHEA:17661]

Sub-pathway: fumarate from succinate (eukaryal route)
Step 1 of 1: succinate dehydrogenase (EC 1.3.5.1). Genes: PhCBS80983_g03235 (A0A507E4I7), PhCBS80983_g01030 (A0A507EBS5)
  a quinone + succinate = fumarate + a quinol [RHEA:40523]

Not placed at a step:
Other members. Genes: PhCBS80983_g05273 (A0A507DW10), PHI929 (PhCBS80983_g00929, A0A507EEJ6)

Pathway: tricarboxylic acid cycle (carbohydrate metabolism) in Powellomyces hirtus.
